A KEGG organism pathway
Organism: Photinus pyralis (common eastern firefly) (Eukaryotes > Animals > Insects > Coleoptera)
Derived from the reference map by orthology, which does not show that the pathway is active here.

[Reaction sequence 1 (genes listed for only part of it)]
Step 1: D-Glucose 1-phosphate => UDP-glucose. UTP + D-Glucose 1-phosphate <=> Diphosphate + UDP-glucose (R00289, EC 2.7.7.9). Catalysed by UTP--glucose-1-phosphate uridylyltransferase: 116174278.
Step 2: UDP-glucose => UDP-glucuronate. UDP-glucose + H2O + 2 NAD+ <=> UDP-glucuronate + 2 NADH + 2 H+ (R00286, EC 1.1.1.22). Catalysed by UDPglucose 6-dehydrogenase: sgl (116174127).
Step 3: UDP-glucuronate <=> beta-D-Glucuronoside. UDP-glucuronate + ROH <=> UDP + beta-D-Glucuronoside (R01383, EC 2.4.1.17). Catalysed by glucuronosyltransferase: 116159877, 116160027, 116160091, 116160151, 116160160, 116160546, 116160558, 116161274, 116161729, 116161730, 116161818, 116161886, 116161950, 116161952, 116161953, 116161954, 116162392, 116168251, 116168252, 116169126, 116169468, 116169469, 116169888, 116170684, 116173883, 116174532, 116174692, 116174748, 116175826, 116176217, 116179952, 116180065, 116180302, 116180609, 116180810, 116180931, 116180962, 116181004, 116181045, 116181047, 116181111, 116181155, 116181211, 116181215, 116181246, 116181248, 116181270, 116181343, 116181350, 116181443, 116181489, 116181742, 116182652.
Step 4: beta-D-Glucuronoside => D-Glucuronate. H2O + beta-D-Glucuronoside <=> D-Glucuronate + Alcohol (R01478, EC 3.2.1.31). Catalysed by beta-glucuronidase: 116177671.
Step 5: D-Glucuronate <=> L-Gulonate. L-Gulonate + NADP+ <=> D-Glucuronate + NADPH + H+ (R01481, EC 1.1.1.2). Catalysed by alcohol dehydrogenase (NADP+): 116158577, 116178769.
Step 6: L-Gulonate <=> L-Gulono-1,4-lactone. L-Gulono-1,4-lactone + H2O <=> L-Gulonate (R02933, EC 3.1.1.17). Catalysed by gluconolactonase: 116158928, 116159778, 116164328.
Step 7: L-Gulono-1,4-lactone => Ascorbate. Reaction R03184 then R00647 or R10053. No gene is listed for this step.

[Further reactions]
myo-Inositol => D-Glucuronate. myo-Inositol + Oxygen <=> D-Glucuronate + H2O (R01184, EC 1.13.99.1). Catalysed by inositol oxygenase: 116161183.
UDP-glucuronate => D-Glucuronate. UDP-glucuronate + H2O <=> UDP + D-Glucuronate (R08615, EC 2.4.1.17). Catalysed by glucuronosyltransferase: 116159877, 116160027, 116160091, 116160151, 116160160, 116160546, 116160558, 116161274, 116161729, 116161730, 116161818, 116161886, 116161950, 116161952, 116161953, 116161954, 116162392, 116168251, 116168252, 116169126, 116169468, 116169469, 116169888, 116170684, 116173883, 116174532, 116174692, 116174748, 116175826, 116176217, 116179952, 116180065, 116180302, 116180609, 116180810, 116180931, 116180962, 116181004, 116181045, 116181047, 116181111, 116181155, 116181211, 116181215, 116181246, 116181248, 116181270, 116181343, 116181350, 116181443, 116181489, 116181742, 116182652.
D-Glucuronolactone <=> D-Glucarate. D-Glucuronolactone + NAD+ + 2 H2O <=> D-Glucarate + NADH + H+ (R02957, EC 1.2.1.3). Catalysed by aldehyde dehydrogenase (NAD+): 116163096, 116163097, 116163346, 116163607, 116172287, 116172292, 116175058; aldehyde dehydrogenase family 7 member A1: Aldh7A1 (116163050).
2,5-Dioxopentanoate <=> 2-Oxoglutarate. 2,5-Dioxopentanoate + NADP+ + H2O <=> 2-Oxoglutarate + NADPH + H+ (R00264, EC 1.2.1.3). Catalysed by aldehyde dehydrogenase (NAD+): 116163096, 116163097, 116163346, 116163607, 116172287, 116172292, 116175058.

This pathway is Ascorbate and aldarate metabolism - Photinus pyralis (common eastern firefly).
KEGG pathway ppyr00053
Class: Metabolism > Carbohydrate metabolism
